A KEGG organism pathway
Organism: Demequina sp. TMPB413 (Prokaryotes > Bacteria > Actinomycetota > Demequina)
Genes are placed on KEGG's reference pathway by orthology. The organism may not use every step.

Reactions:
  UDP-glucose <=> UDP-glucuronate. UDP-glucose + H2O + 2 NAD+ <=> UDP-glucuronate + 2 NADH + 2 H+ (R00286, EC 1.1.1.22). Catalysed by UDPglucose 6-dehydrogenase: LGT36_003440, LGT36_003465, LGT36_009150.
  D-Xylulose <=> D-Xylulose 5-phosphate. ATP + D-Xylulose <=> ADP + D-Xylulose 5-phosphate (R01639, EC 2.7.1.17). Catalysed by xylulokinase: xylB (LGT36_002130).
  D-Glucose 1-phosphate => UDP-glucose. UTP + D-Glucose 1-phosphate <=> Diphosphate + UDP-glucose (R00289, EC 2.7.7.9). Catalysed by UTP--glucose-1-phosphate uridylyltransferase: LGT36_012240.
  D-Glucuronate <=> D-Fructuronate (R01482, EC 5.3.1.12). Catalysed by glucuronate isomerase: uxaC (LGT36_008880).
  D-Galacturonate <=> D-Tagaturonate (R01983, EC 5.3.1.12). Catalysed by glucuronate isomerase: uxaC.
  D-Tagaturonate => D-Altronate. D-Altronate + NAD+ <=> D-Tagaturonate + NADH + H+ (R02555, EC 1.1.1.58). Catalysed by tagaturonate reductase: LGT36_008895.
  L-Xylulose <=> L-Xylulose 1-phosphate. ATP + L-Xylulose <=> ADP + L-Xylulose 1-phosphate (R01902, EC 2.7.1.5). Catalysed by rhamnulokinase: LGT36_001400.
  L-Xylulose 1-phosphate <=> Glycerone phosphate + Glycolaldehyde (R01785, EC 4.1.2.19). Catalysed by rhamnulose-1-phosphate aldolase: LGT36_001385.
  L-Xylulose <=> L-Lyxose (R01906, EC 5.3.1.-). Catalysed by L-rhamnose isomerase / sugar isomerase: rhaI (LGT36_001410).
  D-Xylose <=> D-Xylulose (R01432, EC 5.3.1.5). Catalysed by xylose isomerase: xylA (LGT36_002125).
  D-Ribulose 5-phosphate <=> D-Xylulose 5-phosphate (R01529, EC 5.1.3.1). Catalysed by ribulose-phosphate 3-epimerase: rpe (LGT36_004885).
  D-Ribulose <=> D-Ribulose 5-phosphate. ATP + D-Ribulose <=> ADP + D-Ribulose 5-phosphate (R01526, EC 2.7.1.16). Catalysed by L-ribulokinase: araB (LGT36_010115).
  L-Arabinose <=> L-Ribulose (R01761, EC 5.3.1.4). Catalysed by L-arabinose isomerase: araA (LGT36_010105).
  L-Ribulose <=> L-Ribulose 5-phosphate. ATP + L-Ribulose <=> ADP + L-Ribulose 5-phosphate (R02439, EC 2.7.1.16). Catalysed by L-ribulokinase: araB.
  L-Ribulose 5-phosphate <=> D-Xylulose 5-phosphate (R05850, EC 5.1.3.4). Catalysed by L-ribulose-5-phosphate 4-epimerase: LGT36_010110.

This pathway is Pentose and glucuronate interconversions - Demequina sp. TMPB413.
KEGG pathway dem00040
Class: Metabolism > Carbohydrate metabolism
